L-serine biosynthesis in Bordetella genomosp. 2

Class: Amino-acid biosynthesis. Proteins placed by automatic annotation (unreviewed entries).

Sub-pathway: L-serine from 3-phospho-D-glycerate
Step 1 of 3: phosphoglycerate dehydrogenase (EC 1.1.1.95); 2-oxoglutarate reductase (EC 1.1.1.399). Genes: CAL24_02170 (A0A261VYB7)
  (2R)-3-phosphoglycerate + NAD(+) = 3-phosphooxypyruvate + NADH + H(+) [RHEA:12641]
  (R)-2-hydroxyglutarate + NAD(+) = 2-oxoglutarate + NADH + H(+) [RHEA:49612]
Step 2 of 3: phosphoserine transaminase (EC 2.6.1.52). Genes: serC (CAL24_06860, A0A261VZY0)
  O-phospho-L-serine + 2-oxoglutarate = 3-phosphooxypyruvate + L-glutamate [RHEA:14329]
  4-(phosphooxy)-L-threonine + 2-oxoglutarate = (R)-3-hydroxy-2-oxo-4-phosphooxybutanoate + L-glutamate [RHEA:16573]
Step 3 of 3: phosphoserine phosphatase (EC 3.1.3.3). Genes: CAL24_20840 (A0A261VFE7), CAL24_05590 (A0A261VZ98)
  O-phospho-L-serine + H2O = L-serine + phosphate [RHEA:21208]
  O-phospho-D-serine + H2O = D-serine + phosphate [RHEA:24873]
